Streptomycin biosynthesis in Methanosarcina thermophila TM-1
Subsystem of KBase model GCF_000969885.1, a genome-scale metabolic model of Methanosarcina thermophila TM-1. It holds 6 reactions and 7 genes.
The model file names no subsystems; reactions are grouped by the subsystem or pathway that their identifiers have in BiGG, VMH, KEGG or MetaCyc, so a group may be only a fragment of its pathway.

1. dTTP:alpha-D-glucose-1-phosphate thymidylyltransferase, EC 2.7.7.24
   Glucose-1-phosphate + TTP ⇌ PPi + dTDPglucose  (cytosol)
   Genes: glmU and MSTHT_RS06185
   KEGG R02328

2. dTDPglucose 4,6-hydro-lyase, EC 4.2.1.46
   dTDPglucose → H2O + dTDP-4-oxo-6-deoxy-D-glucose  (cytosol)
   Genes: rfbB
   KEGG R06513

3. dTDP-4-dehydro-6-deoxy-D-glucose 3,5-epimerase, EC 5.1.3.13
   dTDP-4-oxo-6-deoxy-D-glucose ⇌ dTDP-4-oxo-L-rhamnose  (cytosol)
   Genes: rfbC
   KEGG R06514

4. dTDP-6-deoxy-L-mannose:NADP+ 4-oxidoreductase, EC 1.1.1.133
   NADP + dTDP-rhamnose ⇌ NADPH + H+ + dTDP-4-oxo-L-rhamnose  (cytosol)
   Genes: rfbD
   KEGG R02777

5. 1D-myo-Inositol 3-phosphate phosphohydrolase, EC 3.1.3.25
   H2O + Inositol 3-phosphate → Phosphate + L-Inositol  (cytosol)
   Genes: MSTHT_RS02310
   KEGG R01187

6. myo-Inositol:NAD+ 2-oxidoreductase, EC 1.1.1.18
   NAD + L-Inositol ⇌ NADH + H+ + 2-Inosose  (cytosol)
   Genes: MSTHT_RS08870
   KEGG R01183

Genes: rfbC, rfbB, MSTHT_RS08870, glmU, MSTHT_RS06185, MSTHT_RS02310, rfbD